Lipoprotein biosynthesis (diacylglyceryl transfer) in Costertonia aggregata

Class: Protein modification. Proteins placed by automatic annotation (unreviewed entries).

Member: phosphatidylglycerol--prolipoprotein diacylglyceryl transferase (EC 2.5.1.145). Genes: lgt (HYG79_12770, A0A7H9ARU4)
  L-cysteinyl-[prolipoprotein] + a 1,2-diacyl-sn-glycero-3-phospho-(1'-sn-glycerol) = an S-1,2-diacyl-sn-glyceryl-L-cysteinyl-[prolipoprotein] + sn-glycerol 1-phosphate + H(+) [RHEA:56712]
